Organism: Homo sapiens
Category: Metabolite Pathway / Drug Action

Description
Zolpidem is a sedative hypnotic used for the short-term treatment of insomnia to improve sleep latency. Zolpidem binds on the benzodiazepine receptors in the post-synaptic GABA-A ligand-gated chloride channel in different sites of the central nervous system (CNS). This binding will result in an increase on the GABA inhibitory effects which is translated as an increase in the flow of chloride ions into the cell causing hyperpolarization and stabilization of the cellular plasma membrane. Zolpidem binding to the GABAA receptor chloride channel macromolecular complex is thought to lead to the sedative, anticonvulsant, anxiolytic, and myorelaxant drug effects of the drug.

Proteins
Gamma-aminobutyric acid receptor subunit beta-2 (GABRB2, P47870); Gamma-aminobutyric acid receptor subunit gamma-2 (GABRG2, P18507); Gamma-aminobutyric acid receptor subunit alpha-1 (GABRA1, P14867); Adenylate cyclase type 1 (ADCY1, Q08828); Vesicular inhibitory amino acid transporter (SLC32A1, Q9H598); Voltage-dependent P/Q-type calcium channel subunit alpha-1A (CACNA1A, O00555); Glutamate decarboxylase 1 (GAD1, Q99259)

Genes in the diagram
GABBR2

Compounds and other labels in the diagram
Adenosine triphosphate; Calcium; Carbon dioxide; Chloride ion; L-Glutamic acid; Magnesium; Pyridoxal 5'-phosphate; Pyrophosphate; Zolpidem; γ-Aminobutyric acid

Reactions among these elements
1. Adenosine triphosphate => cAMP + Pyrophosphate; catalyst: Adenylate cyclase type 1 (ADCY1), Adenylyl cyclase complex (ADCY1, ADCY2, ADCY3, ADCY5, ADCY6, ADCY7, ADCY8, ADCY9, ADCY4)
2. Adenosine triphosphate => cAMP + 2 Phosphate; catalyst: Adenylate cyclase type 1 (ADCY1)
3. L-Glutamic acid <=> γ-Aminobutyric acid + Carbon dioxide; catalyst: Glutamate decarboxylase 1 (GAD1)

References
PMID 2465923, PMID 15489334, PMID 2847710, PMID 25124326, PMID 27789573, PMID 8264558, PMID 11328646, PMID 16924025, PMID 20485450, PMID 8088791, PMID 1549570, PMID 1683462, PMID 24482543

Pathway: Zolpidem Action Pathway (New) (SMP0125072, PW126605)